Lipid IV(A) biosynthesis in Mesorhizobium sangaii

Class: Glycolipid biosynthesis. Proteins placed by automatic annotation (unreviewed entries).

Sub-pathway: lipid IV(A) from (3R)-3-hydroxytetradecanoyl-[acyl-carrier-protein] and UDP-N-acetyl-alpha-D-glucosamine
Step 1 of 6: acyl-[acyl-carrier-protein]--UDP-N-acetylglucosamine O-acyltransferase (EC 2.3.1.129). Genes: lpxA (HNQ71_003834, A0A841PKC6)
  a (3R)-hydroxyacyl-[ACP] + UDP-N-acetyl-alpha-D-glucosamine = a UDP-3-O-[(3R)-3-hydroxyacyl]-N-acetyl-alpha-D-glucosamine + holo-[ACP] [RHEA:67812]
Step 2 of 6: UDP-3-O-acyl-N-acetylglucosamine deacetylase (EC 3.5.1.108). Genes: lpxC (HNQ71_004708, A0A841PH90)
  a UDP-3-O-[(3R)-3-hydroxyacyl]-N-acetyl-alpha-D-glucosamine + H2O = a UDP-3-O-[(3R)-3-hydroxyacyl]-alpha-D-glucosamine + acetate [RHEA:67816]
Step 6 of 6: tetraacyldisaccharide 4'-kinase (EC 2.7.1.130). Genes: lpxK (HNQ71_000490, A0A841NXZ5)
  a lipid A disaccharide + ATP = a lipid IVA + ADP + H(+) [RHEA:67840]
